# Glycerolipid metabolism - Streptomyces deccanensis
KEGG pathway sdec00561
Organism: Streptomyces deccanensis (Prokaryotes > Bacteria > Actinomycetota > Streptomyces)
Derived from the reference map by orthology, which does not show that the pathway is active here.
Class: Metabolism > Lipid metabolism

## Acylglycerol degradation (module M00098, partly present)
1) Triacylglycerol => 1,2-Diacyl-sn-glycerol. Triacylglycerol + H2O <=> 1,2-Diacyl-sn-glycerol + Fatty acid (R02250, EC 3.1.1.3). Catalysed by triacylglycerol lipase: L3078_07340.
2) 1,2-Diacyl-sn-glycerol => 1-Acylglycerol. 1,2-Diacyl-sn-glycerol + H2O <=> 1-Acylglycerol + Fatty acid (R02687, EC 3.1.1.3). Catalysed by triacylglycerol lipase: L3078_07340.
3) 1-Acylglycerol => Glycerol. Reaction R01351. No gene is listed for this step.

## Further reactions
- 1-Acyl-sn-glycerol 3-phosphate => Phosphatidate. Phosphatidate + CoA <=> 1-Acyl-sn-glycerol 3-phosphate + Acyl-CoA (R02241, EC 2.3.1.51). Catalysed by 1-acyl-sn-glycerol-3-phosphate acyltransferase: L3078_08895, L3078_10135, L3078_12465, L3078_07220.
- 1,2-Diacyl-sn-glycerol => Triacylglycerol. Triacylglycerol + CoA <=> 1,2-Diacyl-sn-glycerol + Acyl-CoA (R02251, EC 2.3.1.20). Catalysed by wax synthase / diacylglycerol O-acyltransferase: L3078_39650.
- sn-Glycerol 3-phosphate => Glycerol. sn-Glycerol 3-phosphate + H2O <=> Glycerol + Orthophosphate (R00841, EC 3.1.3.21). Catalysed by glycerol-1-phosphatase: L3078_10340.
- Glycerol => sn-Glycerol 3-phosphate. ATP + Glycerol <=> ADP + sn-Glycerol 3-phosphate (R00847, EC 2.7.1.30). Catalysed by glycerol kinase: glpK (L3078_09430), glpK (L3078_08015).
- Digalactosyl-diacylglycerol => 1,2-Diacyl-3-beta-D-galactosyl-sn-glycerol. Digalactosyl-diacylglycerol + H2O <=> 1,2-Diacyl-3-beta-D-galactosyl-sn-glycerol + D-Galactose (R04470, EC 3.2.1.22). Catalysed by alpha-galactosidase: L3078_39075, L3078_32815.
- Glycerone => Glycerone phosphate. Phosphoenolpyruvate + Glycerone <=> Pyruvate + Glycerone phosphate (R01012, EC 2.7.1.121). Catalysed by phosphoenolpyruvate---glycerone phosphotransferase subunit DhaK: dhaK (L3078_04330); phosphoenolpyruvate---glycerone phosphotransferase subunit DhaL: dhaL (L3078_04335); phosphoenolpyruvate---glycerone phosphotransferase subunit DhaM: L3078_04340.
- D-Glyceraldehyde <=> D-Glycerate. D-Glyceraldehyde + NAD+ + H2O <=> D-Glycerate + NADH + H+ (R01752, EC 1.2.1.3). Catalysed by aldehyde dehydrogenase (NAD+): L3078_09790, L3078_26545, L3078_29235, L3078_36010, L3078_36925, L3078_04075, L3078_13755.
- D-Glycerate => 2-Phospho-D-glycerate. D-Glycerate + ATP <=> 2-Phospho-D-glycerate + ADP (R08572, EC 2.7.1.165). Catalysed by glycerate 2-kinase: L3078_37495, L3078_43725, L3078_12595.
- Glycerol <=> D-Glyceraldehyde. Glycerol + NADP+ <=> D-Glyceraldehyde + NADPH + H+ (R01041, EC 1.1.1.2). Catalysed by alcohol dehydrogenase (NADP+): L3078_29375, L3078_44280.
